L-arginine biosynthesis in Haloactinopolyspora alba

Class: Amino-acid biosynthesis. Proteins placed by automatic annotation (unreviewed entries).

Sub-pathway: N(2)-acetyl-L-ornithine from L-glutamate
Step 1 of 4: amino-acid N-acetyltransferase (EC 2.3.1.1); glutamate N-acetyltransferase (EC 2.3.1.35). Genes: argJ (CLV30_13515, A0A2P8D2G2)
  L-glutamate + acetyl-CoA = N-acetyl-L-glutamate + CoA + H(+) [RHEA:24292]
  N(2)-acetyl-L-ornithine + L-glutamate = N-acetyl-L-glutamate + L-ornithine [RHEA:15349]
Step 2 of 4: acetylglutamate kinase (EC 2.7.2.8). Genes: argB (CLV30_13514, A0A2P8D2G5)
  N-acetyl-L-glutamate + ATP = N-acetyl-L-glutamyl 5-phosphate + ADP [RHEA:14629]
Step 3 of 4: N-acetyl-gamma-glutamyl-phosphate reductase (EC 1.2.1.38). Genes: argC (CLV30_13516, A0A2P8D2G1)
  N-acetyl-L-glutamate 5-semialdehyde + phosphate + NADP(+) = N-acetyl-L-glutamyl 5-phosphate + NADPH + H(+) [RHEA:21588]
Step 4 of 4: acetylornithine transaminase (EC 2.6.1.11). Genes: argD (CLV30_13513, A0A2P8D2H6)
  N(2)-acetyl-L-ornithine + 2-oxoglutarate = N-acetyl-L-glutamate 5-semialdehyde + L-glutamate [RHEA:18049]

Sub-pathway: carbamoyl phosphate from bicarbonate
Step 1 of 1: carbamoyl-phosphate synthase (glutamine-hydrolyzing) (EC 6.3.5.5). Genes: carA (CLV30_10799, A0A2P8E2B5)
  hydrogencarbonate + L-glutamine + 2 ATP + H2O = carbamoyl phosphate + L-glutamate + 2 ADP + phosphate + 2 H(+) [RHEA:18633]
  L-glutamine + H2O = L-glutamate + NH4(+) [RHEA:15889]
Step 1 of 1: carbamoyl-phosphate synthase (glutamine-hydrolyzing) (EC 6.3.5.5); carbamoyl-phosphate synthase (ammonia) (EC 6.3.4.16). Genes: carB (CLV30_107100, A0A2P8E2C9)
  hydrogencarbonate + L-glutamine + 2 ATP + H2O = carbamoyl phosphate + L-glutamate + 2 ADP + phosphate + 2 H(+) [RHEA:18633]
  hydrogencarbonate + NH4(+) + 2 ATP = carbamoyl phosphate + 2 ADP + phosphate + 2 H(+) [RHEA:18029]

Sub-pathway: L-arginine from L-ornithine and carbamoyl phosphate
Step 2 of 3: argininosuccinate synthase (EC 6.3.4.5). Genes: argG (CLV30_13510, A0A2P8D2G4)
  L-citrulline + L-aspartate + ATP = 2-(N(omega)-L-arginino)succinate + AMP + diphosphate + H(+) [RHEA:10932]
Step 3 of 3: argininosuccinate lyase (EC 4.3.2.1). Genes: argH (CLV30_1359, A0A2P8D2G6)
  2-(N(omega)-L-arginino)succinate = fumarate + L-arginine [RHEA:24020]

Not placed at a step:
Other members. Genes: argR (CLV30_13511, A0A2P8D2J4)
